Organism: Arabidopsis thaliana
Source: MapMan bin assignment (MapMan store resource 532)

Genes assigned to this bin (1):
- MSH2 (MUTS homolog 2)

MapMan bin: DNA damage response > mismatch repair (MMR) > MSH2-x mismatch repair heterodimer components > component MSH2
Identifier: 14.7.1.1
Parent bin: DNA damage response > mismatch repair (MMR) > MSH2-x mismatch repair heterodimer components
